Vegetative structure development

Organism: Actinidia chinensis
Source: Plant Reactome R-ACH-9031670; GO: developmental vegetative growth (GO:0080186)

Inferred computationally, by protein orthology, from the curated rice pathway; names of forms and residue numbers follow that pathway's proteins.

Parent pathway: Growth and developmental processes
Sub-pathways:
- Regulation of leaf development
- Root structure development

Participating genes (sub-pathways included) (78): CEY00_Acc00282, CEY00_Acc00362, CEY00_Acc00364, CEY00_Acc00874, CEY00_Acc01023, CEY00_Acc01524, CEY00_Acc01953, CEY00_Acc02242, CEY00_Acc02797, CEY00_Acc03116, CEY00_Acc03117, CEY00_Acc04002, CEY00_Acc04212, CEY00_Acc05177, CEY00_Acc05869, CEY00_Acc06051, CEY00_Acc06088, CEY00_Acc06985, CEY00_Acc07022, CEY00_Acc07566, CEY00_Acc08250, CEY00_Acc08315, CEY00_Acc08405, CEY00_Acc08778, CEY00_Acc08955, CEY00_Acc09115, CEY00_Acc11393, CEY00_Acc11463, CEY00_Acc12236, CEY00_Acc12367, CEY00_Acc12686, CEY00_Acc12786, CEY00_Acc12872, CEY00_Acc12985, CEY00_Acc13467, CEY00_Acc14911, CEY00_Acc15149, CEY00_Acc15221, CEY00_Acc15368, CEY00_Acc15563, CEY00_Acc15741, CEY00_Acc16563, CEY00_Acc16612, CEY00_Acc16944, CEY00_Acc17606, CEY00_Acc17739, CEY00_Acc19348, CEY00_Acc19609, CEY00_Acc19956, CEY00_Acc20441, CEY00_Acc20673, CEY00_Acc20993, CEY00_Acc21601, CEY00_Acc22279, CEY00_Acc22367, CEY00_Acc22763, CEY00_Acc22858, CEY00_Acc23156, CEY00_Acc23353, CEY00_Acc24121, CEY00_Acc24738, CEY00_Acc25125, CEY00_Acc25533, CEY00_Acc25589, CEY00_Acc25738, CEY00_Acc25911, CEY00_Acc26310, CEY00_Acc26940, CEY00_Acc27033, CEY00_Acc28770, CEY00_Acc30209, CEY00_Acc30843, CEY00_Acc31028, CEY00_Acc31057, CEY00_Acc31859, CEY00_Acc31907, CEY00_Acc33112, CEY00_Acc33260